Nitrate reduction (assimilation) in Leptospira biflexa serovar Patoc strain 'Patoc 1 (Paris)'

Class: Nitrogen metabolism. Proteins placed by automatic annotation (unreviewed entries).

Other members. Genes: nirB (LEPBI_I2766, B0SN76)
